Pathway: Lysine degradation - Pedobacter roseus
KEGG pathway proe00310
Organism: Pedobacter roseus (Prokaryotes > Bacteria > Bacteroidota > Pedobacter)
The steps and any description are KEGG's general ones. This genome's genes are matched to them by orthology.
Class: Metabolism > Amino acid metabolism

Reactions
5-Oxopentanoate <=> Glutarate. 5-Oxopentanoate + NAD+ + H2O <=> Glutarate + NADH + H+ (R02401, EC 1.2.1.20). Catalysed by succinate-semialdehyde dehydrogenase / glutarate-semialdehyde dehydrogenase: H9L23_08235.
Glutaryl-CoA => Crotonoyl-CoA. Glutaryl-CoA + Electron-transferring flavoprotein <=> Crotonoyl-CoA + Reduced electron-transferring flavoprotein + CO2 (R02488, EC 1.3.8.6). Catalysed by glutaryl-CoA dehydrogenase: H9L23_15570, H9L23_09060.
Acetoacetyl-CoA => Acetyl-CoA. 2 Acetyl-CoA <=> CoA + Acetoacetyl-CoA (R00238, EC 2.3.1.9). Catalysed by acetyl-CoA C-acetyltransferase: H9L23_07495.
L-2-Aminoadipate 6-semialdehyde <=> L-2-Aminoadipate (R13037). Catalysed by L-aminoadipate-semialdehyde dehydrogenase: H9L23_21300.
[Dihydrolipoyllysine-residue succinyltransferase] S-glutaryldihydrolipoyllysine => Glutaryl-CoA. Glutaryl-CoA + Enzyme N6-(dihydrolipoyl)lysine <=> CoA + [Dihydrolipoyllysine-residue succinyltransferase] S-glutaryldihydrolipoyllysine (R02571, EC 2.3.1.61). Catalysed by 2-oxoglutarate dehydrogenase E2 component (dihydrolipoamide succinyltransferase): odhB (H9L23_18795), H9L23_10980.
Enzyme N6-(dihydrolipoyl)lysine => Enzyme N6-(lipoyl)lysine. Enzyme N6-(dihydrolipoyl)lysine + NAD+ <=> Enzyme N6-(lipoyl)lysine + NADH + H+ (R07618, EC 1.8.1.4). Catalysed by dihydrolipoyl dehydrogenase: lpdA (H9L23_25175), lpdA (H9L23_06125).
4-Trimethylammoniobutanal => 4-Trimethylammoniobutanoate. 4-Trimethylammoniobutanal + NAD+ + H2O <=> 4-Trimethylammoniobutanoate + NADH + H+ (R03283, EC 1.2.1.3). Catalysed by aldehyde dehydrogenase (NAD+): H9L23_22335.
